Aromatic Compounds Degradation, B Ketoadipate pathway in Catenulispora acidiphila DSM 44928
Subsystem of EMBL GEMs Catenulispora acidiphila DSM 44928, a genome-scale metabolic model of Catenulispora acidiphila DSM 44928. It holds 7 reactions and 11 genes.
The model file names no subsystems; reactions are grouped by the subsystem or pathway that their identifiers have in BiGG, VMH, KEGG or MetaCyc, so a group may be only a fragment of its pathway.

- 4-Hydroxybenzoate + H+ + NADPH + O2 -> H2O + NADP+ + 3,4-Dihydroxybenzoate in the cytosol. 4 hydroxybenzoate NADPHoxygen oxidoreductase  3 hydroxylating (EC 1.14.13.33), encoded by WP_015793475.1.
- O2 + 3,4-Dihydroxybenzoate -> 2 H+ + Cis,cis-Butadiene-1,2,4-tricarboxylate in the cytosol. Protocatechuate 3 4 dioxygenase (EC 1.13.11.3), encoded by WP_015793478.1 and WP_015793479.1.
- H+ + Cis,cis-Butadiene-1,2,4-tricarboxylate -> 4-Carboxymuconolactone in the cytosol. MUCCY kt (EC 5.5.1.2), encoded by WP_083796122.1.
- H+ + 4-Carboxymuconolactone -> CO2 + 5-Oxo-4,5-dihydrofuran-2-acetate in the cytosol. 4CMLCL kt (EC 4.1.1.44), encoded by WP_015796021.1.
- H2O + 5-Oxo-4,5-dihydrofuran-2-acetate -> H+ + 3-Oxoadipate in the cytosol. 3-oxoadipate enol-lactone hydrolase (EC 3.1.1.24), encoded by WP_015793476.1 or WP_041540196.1.
- Succinyl-CoA + 3-Oxoadipate -> 3-Oxoadipyl-CoA + Succinate in the cytosol. 3-oxoadipate CoA-transferase (EC 2.8.3.6), encoded by WP_015792931.1 and WP_049872055.1.
- H+ + NADH + O2 + Vanillate -> Formaldehyde + H2O + NAD+ + 3,4-Dihydroxybenzoate in the cytosol. Vanillateoxygen oxidoreductase  demethylating (EC 1.14.13.82), encoded by WP_015793483.1 and WP_015793484.1.

Genes: WP_015792931.1, WP_049872055.1, WP_015796021.1, WP_015793475.1, WP_083796122.1, WP_015793476.1, WP_041540196.1, WP_015793478.1, WP_015793479.1, WP_015793483.1, WP_015793484.1